Organism: Jiangella alba. Proteins placed by automatic annotation (unreviewed entries).

Other members. Genes: SAMN04488561_5610 (A0A1H5PT50)

Pathway: protein glycosylation (protein modification) in Jiangella alba.
